CRISPR-Cas system in Solimonas K1W22B-7

Genome GCF_003428335.1 (Gammaproteobacteria); 7 of 46 orthologous groups present.

- Cas3, CRISPR-Cas type I system-associated endonuclease/helicase Cas3 (COG1203): D0B54_RS08885 (WP_117290982.1, 894 aa)
- Cas1, CRISPR-Cas system-associated integrase Cas1 (COG1518): D0B54_RS08925 (WP_117290990.1, 304 aa)
- Cas5, CRISPR/Cas system-associated protein Cas5, RAMP superfamily (COG1688): D0B54_RS08905 (WP_117290986.1, 231 aa)
- Csa3, CRISPR-associated protein Csa3, CARF domain (COG3415): D0B54_RS03020 (WP_117289044.1, 159 aa), D0B54_RS05220 (WP_162932227.1, 406 aa), D0B54_RS13045 (WP_240433422.1, 406 aa)
- Cas6e, CRISPR-Cas system endoribonuclease Cas6e, RAMP superfamily (COG5934): D0B54_RS08900 (WP_117290985.1, 384 aa)
- Cas8e, CRISPR-Cas system type I-E effector complex large subunit Cas8e (COG5942): D0B54_RS08890 (WP_117290983.1, 511 aa)
- Cse2gr11, CRISPR-Cas system type I-E effector complex small subunit Cse2 (COG5949): D0B54_RS08895 (WP_117290984.1, 171 aa)
Not found in this genome: Csm5 (COG1332), Cmr4 (COG1336), Csm3 (COG1337), Cas2 (COG1343), Cas10 (COG1353), Cmr1 (COG1367), Csm2 (COG1421), Cas4 (COG1468), Csx1 (COG1517), Csm4 (COG1567), Cas6 (COG1583), Cmr6 (COG1604), Cmr3 (COG1769), Cas7 (COG1857), Cas3 (COG2254), Cmr5 (COG3337), Cas9 (COG3513), Cas7 (COG3649), Csm6 (COG4006), Cas4 (COG4343), Cas6a (COG5551), Cas10d (COG5930), Cas12a (COG5931), Cas3f (COG5932), Cas5f (COG5933), Cas6f (COG5935), Cas7f (COG5936), Cas8a4 (COG5937), Cas8b1 (COG5938), Cas8b2 (COG5939), Cas8b3 (COG5940), Cas8c (COG5941), Cas8f (COG5943), Cas8g1 (COG5944), Csb1gr7 (COG5945), Csb5gr5 (COG5946), Csc1gr5 (COG5947), Csc2gr7 (COG5948), Csx10gr5 (COG5950)
